Riboflavin biosynthesis in Actinoplanes utahensis

Class: Cofactor biosynthesis. Proteins placed by automatic annotation (unreviewed entries).

Sub-pathway: 2-hydroxy-3-oxobutyl phosphate from D-ribulose 5-phosphate
Step 1 of 1: 3,4-dihydroxy-2-butanone-4-phosphate synthase (EC 4.1.99.12); GTP cyclohydrolase II (EC 3.5.4.25). Genes: ribBA (MB27_31040, A0A0A6X1S5)
  D-ribulose 5-phosphate = (2S)-2-hydroxy-3-oxobutyl phosphate + formate + H(+) [RHEA:18457]
  GTP + 4 H2O = 2,5-diamino-6-hydroxy-4-(5-phosphoribosylamino)-pyrimidine + formate + 2 phosphate + 3 H(+) [RHEA:23704]

Sub-pathway: 5-amino-6-(D-ribitylamino)uracil from GTP
Step 1 of 4: GTP cyclohydrolase II (EC 3.5.4.25). Genes: ribA (MB27_41065, A0A0A6U894), ribA (MB27_23500, A0A0A6UM69), ribA (MB27_16255, A0A0A6UM93)
  GTP + 4 H2O = 2,5-diamino-6-hydroxy-4-(5-phosphoribosylamino)-pyrimidine + formate + 2 phosphate + 3 H(+) [RHEA:23704]

Sub-pathway: riboflavin from 2-hydroxy-3-oxobutyl phosphate and 5-amino-6-(D-ribitylamino)uracil
Step 1 of 2: 6,7-dimethyl-8-ribityllumazine synthase (EC 2.5.1.78). Genes: ribH (MB27_31035, A0A0A6UDD0)
  (2S)-2-hydroxy-3-oxobutyl phosphate + 5-amino-6-(D-ribitylamino)uracil = 6,7-dimethyl-8-(1-D-ribityl)lumazine + phosphate + 2 H2O + H(+) [RHEA:26152]
